UMP biosynthesis via de novo pathway in Idiomarina aquatica

Class: Pyrimidine metabolism. Proteins placed by automatic annotation (unreviewed entries).

Sub-pathway: (S)-dihydroorotate from bicarbonate
Step 1 of 3: carbamoyl-phosphate synthase (glutamine-hydrolyzing) (EC 6.3.5.5); glutaminase (EC 3.5.1.2). Genes: carA (DEU29_104101, A0A4R6PLB8)
  hydrogencarbonate + L-glutamine + 2 ATP + H2O = carbamoyl phosphate + L-glutamate + 2 ADP + phosphate + 2 H(+) [RHEA:18633]
  L-glutamine + H2O = L-glutamate + NH4(+) [RHEA:15889]
Step 1 of 3: carbamoyl-phosphate synthase (glutamine-hydrolyzing) (EC 6.3.5.5); carbamoyl-phosphate synthase (ammonia) (EC 6.3.4.16). Genes: carB (DEU29_104102, A0A4R6PKN9)
  hydrogencarbonate + L-glutamine + 2 ATP + H2O = carbamoyl phosphate + L-glutamate + 2 ADP + phosphate + 2 H(+) [RHEA:18633]
  hydrogencarbonate + NH4(+) + 2 ATP = carbamoyl phosphate + 2 ADP + phosphate + 2 H(+) [RHEA:18029]
Step 2 of 3: aspartate carbamoyltransferase (EC 2.1.3.2). Genes: DEU29_10930 (A0A4R6P4Z7)
  carbamoyl phosphate + L-aspartate = N-carbamoyl-L-aspartate + phosphate + H(+) [RHEA:20013]
Step 3 of 3: dihydroorotase (EC 3.5.2.3). Genes: pyrC (DEU29_108105, A0A4R6P6Q6)
  (S)-dihydroorotate + H2O = N-carbamoyl-L-aspartate + H(+) [RHEA:24296]

Sub-pathway: orotate from (S)-dihydroorotate (quinone route)
Step 1 of 1: dihydroorotate dehydrogenase (quinone) (EC 1.3.5.2). Genes: pyrD (DEU29_101233, A0A4R6PRV6)
  (S)-dihydroorotate + a quinone = orotate + a quinol [RHEA:30187]

Sub-pathway: UMP from orotate
Step 1 of 2: orotate phosphoribosyltransferase (EC 2.4.2.10). Genes: pyrE (DEU29_11165, A0A4R6P456)
  orotidine 5'-phosphate + diphosphate = orotate + 5-phospho-alpha-D-ribose 1-diphosphate [RHEA:10380]
Step 2 of 2: orotidine-5'-phosphate decarboxylase (EC 4.1.1.23). Genes: pyrF (DEU29_101339, A0A4R6PQK5)
  orotidine 5'-phosphate + H(+) = UMP + CO2 [RHEA:11596]

Not placed at a step:
Other members. Genes: DEU29_105118 (A0A4R6PKE0)
